Organism: Micromonas pusilla CCMP1545. Proteins placed by automatic annotation (unreviewed entries).

Other members. Genes: MICPUCDRAFT_3147 (C1N255), MICPUCDRAFT_30014 (C1N7D9)

Pathway: L-phenylalanine degradation (amino-acid degradation) in Micromonas pusilla CCMP1545.
